Vancomycin resistance - Mannheimia granulomatis
KEGG pathway mgra01502
Organism: Mannheimia granulomatis (Prokaryotes > Bacteria > other Gammaproteobacteria > Mannheimia)
Projected from a reference pathway through KEGG orthologs, so not all of it need apply to this organism.
Only part of this genome's gene assignments is listed here.
Class: Human Diseases > Drug resistance: antimicrobial

[Genes]
- murF (A4G16_07205): UDP-N-acetylmuramoyl-tripeptide--D-alanyl-D-alanine ligase [K01929; EC 6.3.2.10]
